N-glycan degradation in Aspergillus nidulans FGSC A4

Class: Glycan metabolism. Proteins placed by automatic annotation (unreviewed entries).

Other members. Genes: ANIA_07151 (Q5AX29), ANIA_06388 (Q5AZ92), ANIA_05361 (Q5B269), ANIA_03201 (Q5B8C9), ANIA_03200 (Q5B8D0), ANIA_02824 (Q5B9F6), ANIA_02463 (Q5BAG7), ANIA_02395 (Q5BAN5), ANIA_00711 (Q5BFG9)
